A KEGG organism pathway
Organism: Marilutibacter alkalisoli (Prokaryotes > Bacteria > other Gammaproteobacteria > Marilutibacter)
Genes are placed on KEGG's reference pathway by orthology. The organism may not use every step.

## Reaction sequence 1 (genes listed for only part of it)
1. D-Glyceraldehyde 3-phosphate + Pyruvate <=> 1-Deoxy-D-xylulose 5-phosphate. Pyruvate + D-Glyceraldehyde 3-phosphate <=> 1-Deoxy-D-xylulose 5-phosphate + CO2 (R05636, EC 2.2.1.7). Catalysed by 1-deoxy-D-xylulose-5-phosphate synthase: FKV23_04570.
2. 1-Deoxy-D-xylulose 5-phosphate => 2-C-Methyl-D-erythritol 4-phosphate. 2-C-Methyl-D-erythritol 4-phosphate + NADP+ <=> 1-Deoxy-D-xylulose 5-phosphate + NADPH + H+ (R05688, EC 1.1.1.267). Catalysed by 1-deoxy-D-xylulose-5-phosphate reductoisomerase: FKV23_11510.
3. 2-C-Methyl-D-erythritol 4-phosphate => 4-(Cytidine 5'-diphospho)-2-C-methyl-D-erythritol. 2-C-Methyl-D-erythritol 4-phosphate + CTP <=> 4-(Cytidine 5'-diphospho)-2-C-methyl-D-erythritol + Diphosphate (R05633, EC 2.7.7.60). Catalysed by 2-C-methyl-D-erythritol 4-phosphate cytidylyltransferase / 2-C-methyl-D-erythritol 2,4-cyclodiphosphate synthase: FKV23_05480.
4. 4-(Cytidine 5'-diphospho)-2-C-methyl-D-erythritol => 2-Phospho-4-(cytidine 5'-diphospho)-2-C-methyl-D-erythritol. 4-(Cytidine 5'-diphospho)-2-C-methyl-D-erythritol + ATP <=> 2-Phospho-4-(cytidine 5'-diphospho)-2-C-methyl-D-erythritol + ADP (R05634, EC 2.7.1.148). Catalysed by 4-diphosphocytidyl-2-C-methyl-D-erythritol kinase: ispE (FKV23_11940).
5. 2-Phospho-4-(cytidine 5'-diphospho)-2-C-methyl-D-erythritol => 2-C-Methyl-D-erythritol 2,4-cyclodiphosphate. 2-Phospho-4-(cytidine 5'-diphospho)-2-C-methyl-D-erythritol <=> 2-C-Methyl-D-erythritol 2,4-cyclodiphosphate + CMP (R05637, EC 4.6.1.12). Catalysed by 2-C-methyl-D-erythritol 4-phosphate cytidylyltransferase / 2-C-methyl-D-erythritol 2,4-cyclodiphosphate synthase: FKV23_05480.
6. 2-C-Methyl-D-erythritol 2,4-cyclodiphosphate => 1-Hydroxy-2-methyl-2-butenyl 4-diphosphate. 2-C-Methyl-D-erythritol 2,4-cyclodiphosphate + 2 Reduced ferredoxin <=> 1-Hydroxy-2-methyl-2-butenyl 4-diphosphate + H2O + 2 Oxidized ferredoxin (R08689, EC 1.17.7.1). Catalysed by (E)-4-hydroxy-3-methylbut-2-enyl-diphosphate synthase: ispG (FKV23_10585). Alternatively: 1-Hydroxy-2-methyl-2-butenyl 4-diphosphate + H2O + Oxidized flavodoxin <=> 2-C-Methyl-D-erythritol 2,4-cyclodiphosphate + Reduced flavodoxin (R10859, EC 1.17.7.3). Catalysed by (E)-4-hydroxy-3-methylbut-2-enyl-diphosphate synthase: ispG.
7. 1-Hydroxy-2-methyl-2-butenyl 4-diphosphate => Isopentenyl diphosphate. 1-Hydroxy-2-methyl-2-butenyl 4-diphosphate + 2 Reduced ferredoxin + 2 H+ <=> Isopentenyl diphosphate + 2 Oxidized ferredoxin + H2O (R05884, EC 1.17.7.4). Catalysed by 4-hydroxy-3-methylbut-2-en-1-yl diphosphate reductase: ispH (FKV23_11205).
8. Isopentenyl diphosphate <=> Dimethylallyl diphosphate. Reaction R01123. No gene is listed for this step.

## Reaction sequence 2 (genes listed for only part of it)
1. Dimethylallyl diphosphate + Isopentenyl diphosphate => Geranyl diphosphate. Dimethylallyl diphosphate + Isopentenyl diphosphate <=> Diphosphate + Geranyl diphosphate (R01658, EC 2.5.1.1). Catalysed by farnesyl diphosphate synthase: FKV23_11585.
2. Geranyl diphosphate + Isopentenyl diphosphate => trans,trans-Farnesyl diphosphate. Geranyl diphosphate + Isopentenyl diphosphate <=> Diphosphate + trans,trans-Farnesyl diphosphate (R02003, EC 2.5.1.10). Catalysed by farnesyl diphosphate synthase: FKV23_11585.
3. trans,trans-Farnesyl diphosphate + Isopentenyl diphosphate => Geranylgeranyl diphosphate. Reaction R02061. No gene is listed for this step.

## Further reactions
Acetyl-CoA <=> Acetoacetyl-CoA. 2 Acetyl-CoA <=> CoA + Acetoacetyl-CoA (R00238, EC 2.3.1.9). Catalysed by acetyl-CoA C-acetyltransferase: FKV23_09960, FKV23_15890.
1-Hydroxy-2-methyl-2-butenyl 4-diphosphate => Dimethylallyl diphosphate. Dimethylallyl diphosphate + 2 Oxidized ferredoxin + H2O <=> 1-Hydroxy-2-methyl-2-butenyl 4-diphosphate + 2 Reduced ferredoxin + 2 H+ (R08210, EC 1.17.7.4). Catalysed by 4-hydroxy-3-methylbut-2-en-1-yl diphosphate reductase: ispH.
trans,trans-Farnesyl diphosphate => di-trans,poly-cis-Undecaprenyl diphosphate. trans,trans-Farnesyl diphosphate + 8 Isopentenyl diphosphate <=> di-trans,poly-cis-Undecaprenyl diphosphate + 8 Diphosphate (R06447, EC 2.5.1.31). Catalysed by undecaprenyl diphosphate synthase: uppS (FKV23_11500).
trans,trans-Farnesyl diphosphate => all-trans-Octaprenyl diphosphate. trans,trans-Farnesyl diphosphate + 5 Isopentenyl diphosphate <=> all-trans-Octaprenyl diphosphate + 5 Diphosphate (R09248, EC 2.5.1.90). Catalysed by octaprenyl-diphosphate synthase: FKV23_04220.

This pathway is Terpenoid backbone biosynthesis - Marilutibacter alkalisoli.
KEGG pathway lyj00900
Class: Metabolism > Metabolism of terpenoids and polyketides

Terpenoids, also known as isoprenoids, are a large class of natural products consisting of isoprene (C5) units. There are two biosynthetic pathways, the mevalonate pathway and the non-mevalonate pathway or the MEP/DOXP pathway, for the terpenoid building blocks: isopentenyl diphosphate (IPP) and dimethylallyl diphosphate (DMAPP). The action of prenyltransferases then generates higher-order building blocks: geranyl diphosphate (GPP), farsenyl diphosphate (FPP), and geranylgeranyl diphosphate (GGPP), which are the precursors of monoterpenoids (C10), sesquiterpenoids (C15), and diterpenoids (C20), respectively. Condensation of these building blocks gives rise to the precursors of sterols (C30) and carotenoids (C40). The MEP/DOXP pathway is absent in higher animals and fungi, but in green plants the MEP/DOXP and mevalonate pathways co-exist in separate cellular compartments. The MEP/DOXP pathway, operating in the plastids, is responsible for the formation of essential oil monoterpenes and linalyl acetate, some sesquiterpenes, diterpenes, and carotenoids and phytol. The mevalonate pathway, operating in the cytosol, gives rise to triterpenes, sterols, and most sesquiterpenes.
